One subsystem of Path2Models BMID000000140937, a genome-scale metabolic model of Phaeosphaeria nodorum (strain SN15 / ATCC MYA-4574 / FGSC 10173): 65 reactions and 65 genes.
The model assigns no subsystems; reactions are grouped by the KEGG pathway of their KEGG reaction, so a group may be only a fragment of its pathway. Arrows are two-way because the pipeline did not curate directions.

1. (S)-dihydroorotate:fumarate oxidoreductase, EC 1.3.98.1
   orotate + succinate(2-) <-> (S)-dihydroorotate + fumarate(2-)  (intracellular)
   Genes: SNOG_06955 or SNOG_13574

2. (S)-dihydroorotate amidohydrolase, EC 3.5.2.3
   H2O + (S)-dihydroorotate <-> H(+) + N-carbamoyl-L-aspartate(2-)  (intracellular)
   Genes: SNOG_03040

3. carbamoyl-phosphate:L-aspartate carbamoyltransferase, EC 2.1.3.2
   H(+) + N-carbamoyl-L-aspartate(2-) + phosphate <-> carbamoyl phosphate(2-) + L-aspartate(1-)  (intracellular)
   Genes: SNOG_08506

4. hydrogen-carbonate:L-glutamine amido-ligase (ADP-forming, carbamate-phosphorylating), EC 6.3.5.5
   H2O + 2 ATP + L-glutamine zwitterion + bicarbonate <-> 2 H(+) + carbamoyl phosphate(2-) + 2 ADP + L-glutamate + phosphate  (intracellular)
   Genes: SNOG_04245 or SNOG_08506 or SNOG_12987

5. UTP:L-glutamine amido-ligase (ADP-forming), EC 6.3.4.2
   2 H(+) + CTP(3-) + ADP + L-glutamate + phosphate <-> UTP (3-) + H2O + ATP + L-glutamine zwitterion  (intracellular)
   Genes: SNOG_12915

6. UTP:RNA uridylyltransferase, EC 2.7.7.48, 2.7.7.52, 2.7.7.6
   diphosphate(3-) + A 3'-phosphopolynucleotide <-> UTP (3-) + A 3'-phosphopolynucleotide  (intracellular)
   Genes: SNOG_00252 or SNOG_00455 or SNOG_01497 or SNOG_01766 or SNOG_02900 or SNOG_03089 or SNOG_04169 or SNOG_04209 or SNOG_04658 or SNOG_07223 or SNOG_07248 or SNOG_07533 or SNOG_08028 or SNOG_08339 or SNOG_08636 or SNOG_08718 or SNOG_09052 or SNOG_09370 or SNOG_11456 or SNOG_11556 or SNOG_11763 or SNOG_13762 or SNOG_14953

7. CTP:RNA cytidylyltransferase (DNA-directed), EC 2.7.7.48, 2.7.7.6
   A 3'-phosphopolynucleotide + CTP(3-) <-> diphosphate(3-) + A 3'-phosphopolynucleotide  (intracellular)
   Genes: SNOG_00252 or SNOG_00455 or SNOG_01497 or SNOG_01766 or SNOG_02900 or SNOG_03089 or SNOG_04169 or SNOG_04209 or SNOG_04658 or SNOG_07223 or SNOG_07248 or SNOG_07533 or SNOG_08028 or SNOG_08339 or SNOG_08636 or SNOG_08718 or SNOG_09052 or SNOG_09370 or SNOG_11456 or SNOG_11556 or SNOG_11763 or SNOG_13762 or SNOG_14953

8. Orotidine-5'-phosphate:diphosphate phospho-alpha-D-ribosyl-transferase, EC 2.4.2.10
   orotate + 5-phosphoribosyl diphosphate <-> diphosphate(3-) + orotidine 5'-phosphate(3-)  (intracellular)
   Genes: SNOG_02291 or SNOG_12697

9. orotidine-5'-phosphate carboxy-lyase (UMP-forming), EC 4.1.1.23
   H(+) + orotidine 5'-phosphate(3-) <-> CO(2) + UMP(2-)  (intracellular)
   Genes: SNOG_02291

10. ATP:UMP phosphotransferase, EC 2.7.4.14, 2.7.4.22, 2.7.4.25, 2.7.4.4
   UDP + ADP <-> ATP + UMP(2-)  (intracellular)
   Genes: SNOG_03519

11. UMP:diphosphate phospho-alpha-D-ribosyltransferase, EC 2.4.2.9
   uracil + 5-phosphoribosyl diphosphate <-> diphosphate(3-) + UMP(2-)  (intracellular)
   Genes: SNOG_09427 or SNOG_15990

12. Deoxycytidine triphosphate:DNA deoxynucleotidyltransferase (DNA-directed), EC 2.7.7.7
   diphosphate(3-) + DNA <-> dCTP(3-) + DNA  (intracellular)
   Genes: SNOG_00097 or SNOG_03956 or SNOG_08383 or SNOG_08975 or SNOG_09531 or SNOG_09645 or SNOG_10351 or SNOG_10753 or SNOG_11951 or SNOG_14048 or SNOG_00690 or SNOG_10490

13. dCTP:uridine 5'-phosphotransferase, EC 2.7.1.48
   2 H(+) + dCDP + UMP(2-) <-> uridine + dCTP(3-)  (intracellular)
   Genes: SNOG_08677

14. dCTP:cytidine 5'-phosphotransferase, EC 2.7.1.48
   2 H(+) + CMP + dCDP <-> cytidine + dCTP(3-)  (intracellular)
   Genes: SNOG_08677

15. ATP:cytidine 5'-phosphotransferase, EC 2.7.1.-, 2.7.1.48, 2.7.1.76
   H(+) + CMP + ADP <-> ATP + cytidine  (intracellular)
   Genes: SNOG_08677

16. UTP:cytidine 5'-phosphotransferase, EC 2.7.1.48
   2 H(+) + UDP + CMP <-> UTP (3-) + cytidine  (intracellular)
   Genes: SNOG_08677

17. GTP:cytidine 5'-phosphotransferase, EC 2.7.1.-, 2.7.1.48
   H(+) + cytidine + GTP <-> H(+) + GDP(2-) + CMP  (intracellular)
   Genes: SNOG_08677

18. GTP:uridine 5'-phosphotransferase, EC 2.7.1.48
   H(+) + uridine + GTP <-> H(+) + GDP(2-) + UMP(2-)  (intracellular)
   Genes: SNOG_08677

19. ATP:uridine 5'-phosphotransferase, EC 2.7.1.48
   H(+) + ADP + UMP(2-) <-> uridine + ATP  (intracellular)
   Genes: SNOG_08677

20. UTP:uridine 5'-phosphotransferase, EC 2.7.1.48
   2 H(+) + UDP + UMP(2-) <-> UTP (3-) + uridine  (intracellular)
   Genes: SNOG_08677

21. ITP:uridine 5'-phosphotransferase, EC 2.7.1.48
   2 H(+) + UMP(2-) + IDP <-> uridine + ITP(3-)  (intracellular)
   Genes: SNOG_08677

22. ITP:cytidine 5'-phosphotransferase, EC 2.7.1.48
   2 H(+) + CMP + IDP <-> cytidine + ITP(3-)  (intracellular)
   Genes: SNOG_08677

23. dATP:cytidine 5'-phosphotransferase, EC 2.7.1.48
   H(+) + CMP + dADP <-> dATP + cytidine  (intracellular)
   Genes: SNOG_08677

24. dGTP:cytidine 5'-phosphotransferase, EC 2.7.1.48
   2 H(+) + CMP + dGDP <-> cytidine + dGTP(3-)  (intracellular)
   Genes: SNOG_08677

25. dTTP:cytidine 5'-phosphotransferase, EC 2.7.1.48
   2 H(+) + dTDP + CMP <-> cytidine + dTTP(3-)  (intracellular)
   Genes: SNOG_08677

26. dUTP:cytidine 5'-phosphotransferase, EC 2.7.1.48
   2 H(+) + CMP + dUDP <-> cytidine + dUTP(3-)  (intracellular)
   Genes: SNOG_08677

27. Cytidine-5'-monophosphate phosphohydrolase, EC 3.1.3.1, 3.1.3.2, 3.1.3.5
   H2O + CMP <-> cytidine + phosphate  (intracellular)
   Genes: SNOG_12299

28. Cytidine aminohydrolase, EC 3.5.4.5
   H(+) + H2O + cytidine <-> NH4(+) + uridine  (intracellular)
   Genes: SNOG_04121

29. UTP:ammonia ligase (ADP-forming), EC 6.3.4.2
   2 H(+) + CTP(3-) + ADP + phosphate <-> UTP (3-) + NH4(+) + ATP  (intracellular)
   Genes: SNOG_12915

30. Cytosine aminohydrolase, EC 3.5.4.1
   H(+) + H2O + cytosine <-> NH4(+) + uracil  (intracellular)
   Genes: SNOG_04610

31. dCMP aminohydrolase, EC 3.5.4.12, 3.5.4.14
   H(+) + H2O + dCMP(2-) <-> NH4(+) + dUMP  (intracellular)
   Genes: SNOG_14935

32. dUTP nucleotidohydrolase, EC 3.6.1.19, 3.6.1.23
   H2O + dUTP(3-) <-> H(+) + diphosphate(3-) + dUMP  (intracellular)
   Genes: SNOG_04137 or SNOG_09421

33. ATP:dUMP phosphotransferase, EC 2.7.4.14, 2.7.4.22, 2.7.4.25, 2.7.4.4, 2.7.4.9, 2.7.4.-
   dUDP + ADP <-> dUMP + ATP  (intracellular)
   Genes: SNOG_11197

34. 5,10-Methylenetetrahydrofolate:dUMP C-methyltransferase, EC 2.1.1.45
   (6R)-5,10-methylenetetrahydrofolate + dUMP <-> dTMP + dihydrofolate(2-)  (intracellular)
   Genes: SNOG_12584

35. ATP:dTMP phosphotransferase, EC 2.7.4.12, 2.7.4.9
   dTDP + ADP <-> dTMP + ATP  (intracellular)
   Genes: SNOG_11197

36. Thymidylate 5'-phosphohydrolase, EC 3.1.3.35, 3.1.3.5
   H2O + dTMP <-> thymidine + phosphate  (intracellular)
   Genes: SNOG_12299

37. deoxythymidine triphosphate:DNA deoxynucleotidyltransferase (DNA-directed), EC 2.7.7.7
   diphosphate(3-) + DNA <-> dTTP(3-) + DNA  (intracellular)
   Genes: SNOG_00097 or SNOG_03956 or SNOG_08383 or SNOG_08975 or SNOG_09531 or SNOG_09645 or SNOG_10351 or SNOG_10753 or SNOG_11951 or SNOG_14048 or SNOG_00690 or SNOG_10490

38. dTTP:uridine 5'-phosphotransferase, EC 2.7.1.48
   2 H(+) + dTDP + UMP(2-) <-> uridine + dTTP(3-)  (intracellular)
   Genes: SNOG_08677

39. ATP:dTDP phosphotransferase, EC 2.7.4.6
   H(+) + dTDP + ATP <-> dTTP(3-) + ADP  (intracellular)
   Genes: SNOG_11193

40. dATP:uridine 5'-phosphotransferase, EC 2.7.1.48
   H(+) + dADP + UMP(2-) <-> dATP + uridine  (intracellular)
   Genes: SNOG_08677

41. dGTP:uridine 5'-phosphotransferase, EC 2.7.1.48
   2 H(+) + dGDP + UMP(2-) <-> uridine + dGTP(3-)  (intracellular)
   Genes: SNOG_08677

42. dUTP:uridine 5'-phosphotransferase, EC 2.7.1.48
   2 H(+) + dUDP + UMP(2-) <-> uridine + dUTP(3-)  (intracellular)
   Genes: SNOG_08677

43. ATP:dUDP phosphotransferase, EC 2.7.4.6
   H(+) + ATP + dUDP <-> dUTP(3-) + ADP  (intracellular)
   Genes: SNOG_11193

44. Uridine 5'-monophosphate phosphohydrolase, EC 3.1.3.1, 3.1.3.2, 3.1.3.25, 3.1.3.31, 3.1.3.5, 3.1.4.16
   H2O + UMP(2-) <-> uridine + phosphate  (intracellular)
   Genes: SNOG_12299

45. Uridine triphosphate pyrophosphohydrolase, EC 3.1.3.31, 3.1.4.1, 3.6.1.19, 3.6.1.23, 3.6.1.8, 3.6.1.9
   H(+) + diphosphate(3-) + UMP(2-) <-> UTP (3-) + H2O  (intracellular)
   Genes: SNOG_09421

46. ATP:UDP phosphotransferase, EC 2.7.4.6
   H(+) + UDP + ATP <-> UTP (3-) + ADP  (intracellular)
   Genes: SNOG_11193

47. Deoxycytidine aminohydrolase, EC 3.5.4.14, 3.5.4.5
   H(+) + H2O + 2'-deoxycytidine <-> NH4(+) + 2'-deoxyuridine  (intracellular)
   Genes: SNOG_04121

48. deoxyuridine:orthophosphate 2-deoxy-D-ribosyltransferase, EC 2.4.2.1, 2.4.2.2, 2.4.2.23, 2.4.2.4
   2'-deoxyuridine + phosphate <-> uracil + 2-deoxy-alpha-D-ribose 1-phosphate(2-)  (intracellular)
   Genes: SNOG_09024

49. uracil hydro-lyase (adding D-ribose 5-phosphate;pseudouridine-5'-phosphate-forming), EC 3.2.-.-, 4.2.1.70
   H2O + pseudouridine 5'-phosphate(2-) <-> uracil + D-ribose 5-phosphate  (intracellular)
   Genes: SNOG_03059

50. 5-Methylcytosine aminohydrolase, EC 3.5.4.1
   H(+) + H2O + 5-methylcytosine <-> NH4(+) + thymine  (intracellular)
   Genes: SNOG_04610

51. ATP:dCDP phosphotransferase, EC 2.7.4.6
   H(+) + ATP + dCDP <-> dCTP(3-) + ADP  (intracellular)
   Genes: SNOG_11193

52. (S)-dihydroorotate:quinone oxidoreductase, EC 1.3.5.2
   orotate + a quinol <-> a quinone + (S)-dihydroorotate  (intracellular)
   Genes: SNOG_06955 or SNOG_13574

53. (S)-dihydroorotate:NAD+ oxidoreductase, EC 1.3.1.14, 1.3.3.2, 1.3.99.11
   H(+) + NADH(2-) + orotate <-> (S)-dihydroorotate + NAD(+)  (intracellular)
   Genes: SNOG_06955 or SNOG_13574

54. 5,6-Dihydrouracil amidohydrolase, EC 3.5.2.2
   H2O + 5,6-dihydrouracil <-> H(+) + N-carbamoyl-beta-alaninate  (intracellular)
   Genes: SNOG_01148 or SNOG_08790

55. ATP:CDP phosphotransferase, EC 2.7.4.3, 2.7.4.6
   H(+) + CDP + ATP <-> CTP(3-) + ADP  (intracellular)
   Genes: SNOG_11193

56. ATP:CMP phosphotransferase, EC 2.7.4.14, 2.7.4.25, 2.7.4.3
   CDP + ADP <-> ATP + CMP  (intracellular)
   Genes: SNOG_03519

57. 5,6-Dihydrothymine amidohydrolase, EC 3.5.2.2
   H2O + 5,6-dihydrothymine <-> H(+) + 3-ureido-isobutyrate  (intracellular)
   Genes: SNOG_01148 or SNOG_08790

58. ATP:pseudouridine 5'-phosphotransferase, EC 2.7.1.83
   H(+) + pseudouridine 5'-phosphate(2-) + ADP <-> ATP + pseudouridine  (intracellular)
   Genes: SNOG_03059

59. 3-hydroxypropionate:NADP+ oxidoreductase, EC 1.1.1.-, 1.1.1.298
   H(+) + 3-oxopropanoate + NADPH <-> NADP(+) + 3-hydroxypropanoate  (intracellular)
   Genes: SNOG_08835

60. NADPH:oxidized-thioredoxin oxidoreductase, EC 1.6.4.5, 1.8.1.9
   H(+) + thioredoxin disulfide + NADPH <-> thioredoxin + NADP(+)  (intracellular)
   Genes: SNOG_15235

61. 2'-Deoxyuridine 5'-diphosphate:oxidized-thioredoxin 2'-oxidoreductase, EC 1.17.4.1
   thioredoxin + UDP <-> thioredoxin disulfide + H2O + dUDP  (intracellular)
   Genes: SNOG_04815 or SNOG_10001

62. 2'-Deoxycytidine diphosphate:oxidized-thioredoxin 2'-oxidoreductase, EC 1.17.4.1
   thioredoxin + CDP <-> thioredoxin disulfide + H2O + dCDP  (intracellular)
   Genes: SNOG_04815 or SNOG_10001

63. ATP:dCMP phosphotransferase, EC 2.7.4.14, 2.7.4.25, 2.7.4.-
   dCDP + ADP <-> dCMP(2-) + ATP  (intracellular)
   Genes: SNOG_03519

64. 2'-Deoxycytidine 5'-monophosphate phosphohydrolase, EC 3.1.3.-, 3.1.3.5
   H2O + dCMP(2-) <-> 2'-deoxycytidine + phosphate  (intracellular)
   Genes: SNOG_12299

65. dCDP nucleotidohydrolase, EC 3.6.1.12, 3.6.1.15, 3.6.1.19, 3.6.1.6, 3.6.1.9
   H2O + dCDP <-> H(+) + dCMP(2-) + phosphate  (intracellular)
   Genes: SNOG_03519

Subsystem: Pyrimidine metabolism